Pyridoxal 5'-phosphate biosynthesis in Streptomyces adustus

Class: Cofactor biosynthesis. Proteins placed by automatic annotation (unreviewed entries).

Member: pyridoxal 5'-phosphate synthase (glutamine hydrolyzing) (EC 4.3.3.6). Genes: pdxS (FNH09_15665, A0A5N8VF10)
  aldehydo-D-ribose 5-phosphate + D-glyceraldehyde 3-phosphate + L-glutamine = pyridoxal 5'-phosphate + L-glutamate + phosphate + 3 H2O + H(+) [RHEA:31507]
Member: pyridoxal 5'-phosphate synthase (glutamine hydrolyzing) (EC 4.3.3.6); glutaminase (EC 3.5.1.2). Genes: pdxT (FNH09_15670, A0A5N8VFA7)
  aldehydo-D-ribose 5-phosphate + D-glyceraldehyde 3-phosphate + L-glutamine = pyridoxal 5'-phosphate + L-glutamate + phosphate + 3 H2O + H(+) [RHEA:31507]
  L-glutamine + H2O = L-glutamate + NH4(+) [RHEA:15889]
